# Fructose and mannose metabolism - Methyloradius palustris
KEGG pathway mpau00051
Organism: Methyloradius palustris (Prokaryotes > Bacteria > Betaproteobacteria > Methyloradius)
Genes are placed on KEGG's reference pathway by orthology. The organism may not use every step.
Only part of this genome's gene assignments is listed here.
Class: Metabolism > Carbohydrate metabolism

GDP-Man biosynthesis, Fru-6P => GDP-Man (module M01000, complete in this genome):
1. D-Fructose 6-phosphate <=> D-Mannose 6-phosphate. D-Mannose 6-phosphate <=> D-Fructose 6-phosphate (R00772, EC 5.3.1.8). Catalysed by mannose-1-phosphate guanylyltransferase / mannose-6-phosphate isomerase: xanB (ZMTM_05140).
2. D-Mannose 6-phosphate <=> D-Mannose 1-phosphate (R01818, EC 5.4.2.8). Catalysed by phosphomannomutase: ZMTM_05200; phosphomannomutase / phosphoglucomutase: pgm (ZMTM_16740).
3. D-Mannose 1-phosphate => GDP-mannose. GTP + D-Mannose 1-phosphate <=> Diphosphate + GDP-mannose (R00885, EC 2.7.7.13). Catalysed by mannose-1-phosphate guanylyltransferase / mannose-6-phosphate isomerase: xanB.

Further reactions:
* D-Fructose => D-Fructose 6-phosphate. ATP + D-Fructose <=> ADP + D-Fructose 6-phosphate (R00760, EC 2.7.1.4). Catalysed by fructokinase: scrK (ZMTM_14660).
* D-Fructose 1,6-bisphosphate => D-Fructose 6-phosphate. D-Fructose 1,6-bisphosphate + H2O <=> D-Fructose 6-phosphate + Orthophosphate (R00762, EC 3.1.3.11). Catalysed by fructose-1,6-bisphosphatase I: fbp (ZMTM_06260).
* D-Fructose 1,6-bisphosphate <=> D-Glyceraldehyde 3-phosphate. D-Fructose 1,6-bisphosphate <=> Glycerone phosphate + D-Glyceraldehyde 3-phosphate (R01068, EC 4.1.2.13). Catalysed by fructose-bisphosphate aldolase, class II: fba (ZMTM_21180).
* D-Glyceraldehyde 3-phosphate <=> Glycerone phosphate (R01015, EC 5.3.1.1). Catalysed by triosephosphate isomerase (TIM): tpiA (ZMTM_17810).
* D-Fructose 1-phosphate <=> Glycerone phosphate + D-Glyceraldehyde (R02568, EC 4.1.2.13). Catalysed by fructose-bisphosphate aldolase, class II: fba.
* D-Mannose => D-Mannose 6-phosphate. Protein N(pi)-phospho-L-histidine + D-Mannose <=> Protein histidine + D-Mannose 6-phosphate (R02630, EC 2.7.1.191). Catalysed by mannose PTS system EIIA component: ZMTM_01700.

Modules complete in this genome:
* GDP-Man biosynthesis, Fru-6P => GDP-Man (M01000)
